# DNA damage response > homologous recombination repair (HR) > BRCC DNA-damage response complex > component NBA1

Organism: Petunia axillaris
Source: MapMan bin assignment (PLAZA 5.0)

Genes assigned to this bin (2):
- Peaxi162Scf00064g01636
- Peaxi162Scf00436g00831

Identifier: 14.3.2.5
Parent bin: DNA damage response > homologous recombination repair (HR) > BRCC DNA-damage response complex
